A KEGG organism pathway
Organism: Treponema primitia (Prokaryotes > Bacteria > Spirochaetota > Treponema)
Projected from a reference pathway through KEGG orthologs, so not all of it need apply to this organism.

Reaction sequence 1
1) Pimeloyl-[acyl-carrier protein] => 8-Amino-7-oxononanoate. Pimeloyl-[acyl-carrier protein] + L-Alanine <=> 8-Amino-7-oxononanoate + Acyl-carrier protein + CO2 (R10124, EC 2.3.1.47). Catalysed by 8-amino-7-oxononanoate synthase: bioF (TREPR_3054).
2) New starting compound: Pimeloyl-CoA => 8-Amino-7-oxononanoate. Pimeloyl-CoA + L-Alanine <=> 8-Amino-7-oxononanoate + CoA + CO2 (R03210, EC 2.3.1.47). Catalysed by 8-amino-7-oxononanoate synthase: bioF.
3) 8-Amino-7-oxononanoate => 7,8-Diaminononanoate. S-Adenosyl-L-methionine + 8-Amino-7-oxononanoate <=> S-Adenosyl-4-methylthio-2-oxobutanoate + 7,8-Diaminononanoate (R03231, EC 2.6.1.62). Catalysed by adenosylmethionine---8-amino-7-oxononanoate aminotransferase: bioA (TREPR_3052).
4) 7,8-Diaminononanoate => Dethiobiotin. ATP + 7,8-Diaminononanoate + CO2 <=> ADP + Orthophosphate + Dethiobiotin (R03182, EC 6.3.3.3). Catalysed by dethiobiotin synthetase: bioD (TREPR_3051).
5) Dethiobiotin => Biotin. Dethiobiotin + Sulfur donor + 2 S-Adenosyl-L-methionine + 2 e- + 2 H+ <=> Biotin + 2 L-Methionine + 2 5'-Deoxyadenosine (R01078, EC 2.8.1.6). Catalysed by biotin synthase: TREPR_3777, TREPR_3668.

Reaction sequence 2 (genes listed for only part of it)
1) Malonyl-[acyl-carrier protein] => Malonyl-[acp] methyl ester. Reaction R09543. No gene is listed for this step.
2) Malonyl-[acp] methyl ester => 3-Ketoglutaryl-[acp] methyl ester. Malonyl-[acp] methyl ester + Malonyl-[acyl-carrier protein] <=> 3-Ketoglutaryl-[acp] methyl ester + CO2 + Acyl-carrier protein (R10115, EC 2.3.1.179). Catalysed by 3-oxoacyl-[acyl-carrier-protein] synthase II: fabF (TREPR_1277).
3) 3-Ketoglutaryl-[acp] methyl ester => 3-Hydroxyglutaryl-[acp] methyl ester. 3-Ketoglutaryl-[acp] methyl ester + NADPH + H+ <=> 3-Hydroxyglutaryl-[acp] methyl ester + NADP+ (R10116, EC 1.1.1.100). Catalysed by 3-oxoacyl-[acyl-carrier protein] reductase: fabG (TREPR_1278).
4) 3-Hydroxyglutaryl-[acp] methyl ester => Enoylglutaryl-[acp] methyl ester. 3-Hydroxyglutaryl-[acp] methyl ester <=> Enoylglutaryl-[acp] methyl ester + H2O (R10117, EC 4.2.1.59). Catalysed by 3-hydroxyacyl-[acyl-carrier-protein] dehydratase: TREPR_1276.
5) Enoylglutaryl-[acp] methyl ester => Glutaryl-[acp] methyl ester. Reaction R10118. No gene is listed for this step.
6) Glutaryl-[acp] methyl ester => 3-Ketopimeloyl-[acp] methyl ester. Glutaryl-[acp] methyl ester + Malonyl-[acyl-carrier protein] <=> 3-Ketopimeloyl-[acp] methyl ester + CO2 + Acyl-carrier protein (R10119, EC 2.3.1.179). Catalysed by 3-oxoacyl-[acyl-carrier-protein] synthase II: fabF.
7) 3-Ketopimeloyl-[acp] methyl ester => 3-Hydroxypimeloyl-[acp] methyl ester. 3-Ketopimeloyl-[acp] methyl ester + NADPH + H+ <=> 3-Hydroxypimeloyl-[acp] methyl ester + NADP+ (R10120, EC 1.1.1.100). Catalysed by 3-oxoacyl-[acyl-carrier protein] reductase: fabG.
8) 3-Hydroxypimeloyl-[acp] methyl ester => Enoylpimeloyl-[acp] methyl ester. 3-Hydroxypimeloyl-[acp] methyl ester <=> Enoylpimeloyl-[acp] methyl ester + H2O (R10121, EC 4.2.1.59). Catalysed by 3-hydroxyacyl-[acyl-carrier-protein] dehydratase: TREPR_1276.
9) Enoylpimeloyl-[acp] methyl ester => Pimeloyl-[acyl-carrier protein] methyl ester. Reaction R10122. No gene is listed for this step.
10) Pimeloyl-[acyl-carrier protein] methyl ester => Pimeloyl-[acyl-carrier protein]. Reaction R09725. No gene is listed for this step.

Further reactions
  Pimelate => Pimeloyl-CoA. ATP + Pimelate + CoA <=> AMP + Diphosphate + Pimeloyl-CoA (R03209, EC 6.2.1.14). Catalysed by 6-carboxyhexanoate--CoA ligase: bioW (TREPR_3053).
  8-Amino-7-(carboxyamino)nonanoate => Dethiobiotin. 8-Amino-7-(carboxyamino)nonanoate + ATP <=> Dethiobiotin + ADP + Orthophosphate (R12934, EC 6.3.3.3). Catalysed by dethiobiotin synthetase: bioD.
  Biotin => Biotinyl-5'-AMP. ATP + Biotin <=> Diphosphate + Biotinyl-5'-AMP (R01074, EC 6.3.4.15). Catalysed by BirA family transcriptional regulator, biotin operon repressor / biotin---[acetyl-CoA-carboxylase] ligase: TREPR_3041.
  Biotinyl-5'-AMP => Holo-[carboxylase]. Biotinyl-5'-AMP + Apo-[carboxylase] <=> AMP + Holo-[carboxylase] (R05145, EC 6.3.4.15). Catalysed by BirA family transcriptional regulator, biotin operon repressor / biotin---[acetyl-CoA-carboxylase] ligase: TREPR_3041.

This pathway is Biotin metabolism - Treponema primitia.
KEGG pathway tpi00780
Class: Metabolism > Metabolism of cofactors and vitamins

Biotin (vitamin H or vitamin B7) is the essential cofactor of biotin-dependent carboxylases, such as pyruvate carboxylase and acetyl-CoA carboxylase. Mammals cannot synthesize biotin, while in bacteria, fungi, and plants it is synthesized from pimelate thioester through different pathways. In E. coli and many organisms, pimelate thioester is derived from malonyl-ACP. The pathway starts with the methylation to malonyl-ACP methyl ester, followed by the fatty acid chain elongation cycle to form pimeloyl-ACP methyl ester, which is then demethylated to form pimeloyl-ACP. Pimeloyl-ACP is converted to biotin through the final four steps in the biotin bicyclic ring assembly, which are conserved among biotin-producing organisms. In B. subtilis, biotin is derived from pimeloyl-ACP formed by oxidative cleavage of long-chain acyl-ACPs. Some bacteria synthesize biotin from pimeloyl-CoA derived from pimelate. Biotin is covalently attached to biotin-dependent carboxylase by biotin protein ligase, also known as holocarboxylase synthase in mammals, to form an active holocarboxylase. After degradation of the biotinylated carboxylase into biocytin, it is further degraded by biotinidase to release free biotin, which is recycled in holocarboxylase synthesis. Biotin is catabolized by beta-oxidation of the valeric acid side chain or oxidation of sulfur in the heterocyclic ring.

Modules complete in this genome
  Biotin biosynthesis, pimeloyl-ACP/CoA => biotin (M00123)
  Biotin biosynthesis, BioW pathway, pimelate => pimeloyl-CoA => biotin (M00577)
